Phenylacetate degradation in Pedococcus cremeus

Class: Aromatic compound metabolism. Proteins placed by automatic annotation (unreviewed entries).

Member: phenylacetate--CoA ligase (EC 6.2.1.30). Genes: SAMN05216199_0357 (A0A1H9XTM1)
  2-phenylacetate + ATP + CoA = phenylacetyl-CoA + AMP + diphosphate [RHEA:20956]
